L-isoleucine biosynthesis I (from threonine) in Chlorella ohadii
Subsystem of Chlorella Ohadii GEM (fayazsoleymani/c_ohadii_GEM), a genome-scale metabolic model of Chlorella ohadii. It holds 3 reactions and 6 genes.

- (R)-2,3-dihydroxy-3-methylpentanoate => H2O + (S)-3-methyl-2-oxopentanoate in the chloroplast. 2,3-dihydroxy-3-methylvalerate hydro-lyase;dihydroxy-acid dehydratase;(R)-2,3-dihydroxy-3-methylpentanoate dehydratase (EC 4.2.1.9), encoded by KAI7844047.1.
- (S)-3-methyl-2-oxopentanoate + L-glutamate => 2-oxoglutarate + L-isoleucine in the cytoplasm. L-isoleucine:2-oxoglutarate aminotransferase;branched-chain-amino-acid aminotransferase;isoleucine transaminase (EC 2.6.1.42), encoded by KAI7837354.1 or KAI7843526.1.
- H+ + pyruvate + 2-oxobutanoate => (S)-2-aceto-2-hydroxybutanoate + CO2 in the chloroplast. pyruvate:2-oxobutanoate acetaldehydetransferase (decarboxylating);acetohydroxybutanoate synthase;(S)-2-aceto-2-hydroxybutanoate synthase (EC 2.2.1.6), encoded by KAI7837666.1 and KAI7837667.1 and KAI7844557.1. Closed in the default model.

Genes: KAI7844047.1, KAI7837354.1, KAI7843526.1, KAI7837666.1, KAI7837667.1, KAI7844557.1